Nucleotide excision repair - Marivivens sp. JLT3646
KEGG pathway don03420
Organism: Marivivens sp. JLT3646 (Prokaryotes > Bacteria > Alphaproteobacteria > Marivivens)
Genes are placed on KEGG's reference pathway by orthology. The organism may not use every step.
Class: Genetic Information Processing > Replication and repair

Nucleotide excision repair (NER) is a mechanism to recognize and repair bulky DNA damage caused by compounds, environmental carcinogens, and exposure to UV-light. In humans hereditary defects in the NER pathway are linked to at least three diseases: xeroderma pigmentosum (XP), Cockayne syndrome (CS), and trichothiodystrophy (TTD). The repair of damaged DNA involves at least 30 polypeptides within two different sub-pathways of NER known as transcription-coupled repair (TCR-NER) and global genome repair (GGR-NER). TCR refers to the expedited repair of lesions located in the actively transcribed strand of genes by RNA polymerase II (RNAP II). In GGR-NER the first step of damage recognition involves XPC-hHR23B complex together with XPE complex (in prokaryotes, uvrAB complex). The following steps of GGR-NER and TCR-NER are similar.

[Genes]
BSK21_06360: transcription-repair coupling factor [K03723; EC 5.6.2.4]
BSK21_05040: excinuclease ABC subunit A [K03701]
BSK21_12305: excinuclease ABC subunit B [K03702]
BSK21_01770: excinuclease ABC subunit C [K03703]
BSK21_04205: DNA helicase II [K03657; EC 5.6.2.4]
BSK21_02885: DNA polymerase I [K02335; EC 2.7.7.7]
BSK21_06925: DNA ligase (NAD(+)) LigA [K01972; EC 6.5.1.2]

[Related pathways]
RNA polymerase
